# Helicobacter pylori J166

Carbohydrate-active enzymes of this genome, by CAZy family (locus or protein name [GenBank protein]).
Taxonomy ID: 102611
Lineage: cellular organisms; Bacteria; Pseudomonadati; Campylobacterota; Epsilonproteobacteria; Campylobacterales; Helicobacteraceae; Helicobacter; Helicobacter pylori
Glycoside Hydrolases (GH) in 3 proteins; GlycosylTransferases (GT) in 26 proteins; Carbohydrate Esterases (CE) in 1 proteins; Carbohydrate-Binding Modules (CBM) in 1 proteins

GH23 (1): EG65_03775 [AHZ25407.1]
GH23+CBM50 (1): EG65_08230 [AHZ26167.1]
GH33 (1): EG65_04135 [AHZ25469.1]
GT4 (1): EG65_05500 [AHZ25698.1]
GT8 (6): EG65_05260 [AHZ25659.1]; EG65_00850 [AHZ24873.1]; EG65_05890 [AHZ25764.1]; EG65_05885 [AHZ25763.1]; EG65_01085 (fragment) [AHZ24918.1]; EG65_01090 (fragment) [AHZ24919.1]
GT9 (4): EG65_06920 [AHZ25937.1]; EG65_01460 [AHZ24989.1]; EG65_06385 [AHZ25850.1]; EG65_02355 [AHZ25152.1]
GT10 (2): EG65_03745 [AHZ25401.1]; EG65_05725 [AHZ25736.1]
GT11 (1): EG65_00510 [AHZ24811.1]
GT19 (1): EG65_02470 [AHZ25171.1]
GT25 (4): EG65_03930 [AHZ25435.1]; EG65_02675 [AHZ25206.1]; EG65_02785 [AHZ25228.1]; EG65_03925 (fragment) [AHZ25434.1]
GT28 (1): EG65_06175 [AHZ25814.1]
GT30 (1): EG65_05060 [AHZ25628.1]
GT51 (1): EG65_04045 [AHZ25453.1]
GT82 (1): EG65_01140 [AHZ24929.1]
GT119 (1): EG65_08165 [AHZ26155.1]
GT121 (1): EG65_02095 [AHZ25107.1]
GTnc (1): EG65_01690 (fragment) [AHZ25033.1]
CE11 (1): EG65_02025 [AHZ25094.1]